Organism: Setaria italica
Source: PlantRegMap
Method: promoter scan with the factor's binding motif, no further support

Genes with the motif in their promoter (443):
Seita.1G282700 Seita.6G023800 Seita.3G213500 Seita.5G017500 Seita.9G120000 Seita.2G027000 Seita.6G019300 Seita.1G025700 Seita.2G294300 Seita.4G064000 Seita.2G286100 Seita.4G093700 Seita.2G240800 Seita.2G283900 Seita.6G181400 Seita.1G052000 Seita.9G507900 Seita.8G036300 Seita.6G021600 Seita.5G377300 Seita.5G033300 Seita.5G150200 Seita.1G268000 Seita.5G067900 Seita.2G389900
Seita.1G331100 Seita.5G275500 Seita.9G438800 Seita.1G113000 Seita.J004100 Seita.7G267900 Seita.8G230200 Seita.9G085600 Seita.1G097900 Seita.5G109100 Seita.2G201900 Seita.8G101200 Seita.2G321500 Seita.8G252900 Seita.2G170200 Seita.3G097600 Seita.4G139700 Seita.8G037500 Seita.3G053400 Seita.3G143200 Seita.2G257300 Seita.1G368200 Seita.4G166400 Seita.1G069700 Seita.8G089100
Seita.5G140200 Seita.5G292300 Seita.9G024000 Seita.2G395100 Seita.1G132800 Seita.7G169300 Seita.3G123100 Seita.5G391900 Seita.9G223400 Seita.9G224200 Seita.7G259900 Seita.8G250300 Seita.1G377400 Seita.6G094400 Seita.9G144200 Seita.2G440200 Seita.8G106500 Seita.9G219700 Seita.3G330300 Seita.2G397600 Seita.4G014600 Seita.7G180300 Seita.6G005800 Seita.3G322500 Seita.1G330600
Seita.4G265300 Seita.7G137000 Seita.3G281000 Seita.7G066000 Seita.6G101500 Seita.6G221600 Seita.2G420200 Seita.3G061200 Seita.3G109300 Seita.1G377300 Seita.1G372200 Seita.4G267700 Seita.1G066100 Seita.5G413300 Seita.9G033200 Seita.8G074000 Seita.9G069400 Seita.5G190900 Seita.4G027700 Seita.7G326000 Seita.3G257500 Seita.7G303900 Seita.3G184200 Seita.3G143300 Seita.9G243100
Seita.9G129100 Seita.2G126000 Seita.1G012000 Seita.3G053600 Seita.1G072600 Seita.6G030100 Seita.6G181700 Seita.9G258600 Seita.7G163800 Seita.3G117900 Seita.3G353400 Seita.5G201600 Seita.1G363900 Seita.3G294300 Seita.9G523400 Seita.9G562700 Seita.1G165500 Seita.7G263900 Seita.8G239800 Seita.5G363400 Seita.2G258200 Seita.5G032200 Seita.4G026200 Seita.2G442700 Seita.2G244900
Seita.9G030500 Seita.7G199400 Seita.9G410800 Seita.5G100700 Seita.7G230900 Seita.1G279000 Seita.9G005100 Seita.3G068800 Seita.5G467600 Seita.3G180900 Seita.3G084000 Seita.6G051900 Seita.2G276600 Seita.3G359600 Seita.9G496700 Seita.3G319800 Seita.8G158300 Seita.3G082200 Seita.2G444000 Seita.4G142500 Seita.8G076500 Seita.8G251300 Seita.5G079800 Seita.7G201300 Seita.6G036400
Seita.1G119600 Seita.5G375000 Seita.8G034500 Seita.9G295300 Seita.8G237500 Seita.4G216400 Seita.5G459400 Seita.7G046800 Seita.1G109100 Seita.8G042500 Seita.5G153200 Seita.5G061000 Seita.6G192900 Seita.9G269900 Seita.6G223100 Seita.7G118700 Seita.7G163900 Seita.1G300200 Seita.9G463000 Seita.2G222200 Seita.4G003600 Seita.5G419900 Seita.3G388200 Seita.2G066800 Seita.2G303400
Seita.6G026600 Seita.7G100300 Seita.3G345000 Seita.1G192300 Seita.3G379000 Seita.4G048400 Seita.2G254700 Seita.7G041100 Seita.6G246100 Seita.4G242400 Seita.2G318600 Seita.9G301300 Seita.8G034400 Seita.3G316900 Seita.2G183400 Seita.9G491800 Seita.1G012100 Seita.3G272000 Seita.5G415900 Seita.2G287200 Seita.5G001000 Seita.1G098000 Seita.3G123500 Seita.2G223300 Seita.4G145600
Seita.2G240900 Seita.5G185700 Seita.4G120100 Seita.8G152500 Seita.9G387800 Seita.9G401800 Seita.2G153200 Seita.6G223200 Seita.8G001600 Seita.8G213600 Seita.4G256100 Seita.1G029500 Seita.9G092900 Seita.2G089500 Seita.2G153000 Seita.8G168600 Seita.6G225100 Seita.1G332300 Seita.3G142900 Seita.1G009000 Seita.5G382600 Seita.1G052100 Seita.5G296800 Seita.3G366000 Seita.1G165200
Seita.7G138200 Seita.7G180400 Seita.8G011900 Seita.1G262400 Seita.8G174800 Seita.5G395900 Seita.6G187700 Seita.3G111000 Seita.9G330100 Seita.9G099200 Seita.8G215400 Seita.8G179000 Seita.8G093400 Seita.8G003400 Seita.5G113000 Seita.7G144200 Seita.3G013600 Seita.1G178400 Seita.2G054800 Seita.9G012100 Seita.4G139900 Seita.7G307900 Seita.5G260700 Seita.9G507700 Seita.7G081500
Seita.3G405400 Seita.2G352200 Seita.1G330900 Seita.9G010200 Seita.1G270800 Seita.1G051900 Seita.8G039200 Seita.6G236800 Seita.7G169000 Seita.5G081000 Seita.6G155700 Seita.2G052100 Seita.5G042000 Seita.3G112300 Seita.2G321700 Seita.1G181200 Seita.6G050600 Seita.3G063400 Seita.5G384700 Seita.1G011800 Seita.3G375800 Seita.9G024100 Seita.6G202200 Seita.5G288800 Seita.8G152700
Seita.6G141000 Seita.3G381100 Seita.4G271100 Seita.2G429300 Seita.5G097200 Seita.9G381800 Seita.9G365300 Seita.5G471100 Seita.5G375300 Seita.6G244400 Seita.2G183000 Seita.6G065600 Seita.1G024600 Seita.3G069600 Seita.4G021400 Seita.2G057700 Seita.3G380800 Seita.4G244100 Seita.4G072800 Seita.9G054800 Seita.8G167600 Seita.9G280600 Seita.4G242600 Seita.1G181300 Seita.3G388100
Seita.9G183400 Seita.4G159600 Seita.2G388600 Seita.2G388500 Seita.9G006400 Seita.2G433600 Seita.3G022000 Seita.5G111900 Seita.1G207400 Seita.2G002700 Seita.8G141500 Seita.3G198500 Seita.2G389400 Seita.7G127100 Seita.4G237800 Seita.8G011500 Seita.8G135900 Seita.3G386000 Seita.6G019200 Seita.6G192200 Seita.1G346800 Seita.3G273100 Seita.3G051300 Seita.5G370800 Seita.9G197100
Seita.5G128100 Seita.2G088400 Seita.1G135100 Seita.9G136400 Seita.1G064900 Seita.7G332900 Seita.7G335900 Seita.7G123300 Seita.5G465200 Seita.1G190700 Seita.3G108400 Seita.5G275600 Seita.3G057700 Seita.9G238100 Seita.2G312500 Seita.5G359900 Seita.8G084300 Seita.5G153800 Seita.4G227200 Seita.8G237800 Seita.2G173400 Seita.4G172200 Seita.9G194000 Seita.6G117000 Seita.9G497600
Seita.2G174900 Seita.5G204600 Seita.1G095800 Seita.7G108800 Seita.5G222100 Seita.1G334500 Seita.7G045300 Seita.4G273600 Seita.2G045200 Seita.3G340700 Seita.4G219700 Seita.8G017600 Seita.8G105200 Seita.3G360500 Seita.3G360400 Seita.4G011600 Seita.7G270900 Seita.1G276200 Seita.8G138800 Seita.5G026200 Seita.8G252800 Seita.3G195400 Seita.6G253000 Seita.7G162400 Seita.2G252900
Seita.2G304100 Seita.3G043500 Seita.2G393700 Seita.5G123900 Seita.4G100500 Seita.7G044000 Seita.7G272000 Seita.9G220400 Seita.7G285100 Seita.9G074400 Seita.9G544000 Seita.2G236900 Seita.2G289300 Seita.5G388200 Seita.9G023100 Seita.3G125100 Seita.1G056500 Seita.5G187300 Seita.9G272800 Seita.5G316200 Seita.6G253400 Seita.6G251100 Seita.9G520700 Seita.1G059400 Seita.3G324600
Seita.8G143400 Seita.3G322400 Seita.6G252600 Seita.7G017700 Seita.2G189300 Seita.3G310100 Seita.2G009700 Seita.J005500 Seita.2G420100 Seita.5G404200 Seita.3G347100 Seita.9G128600 Seita.6G010900 Seita.4G033300 Seita.9G285400 Seita.5G117000 Seita.6G067500 Seita.5G043300 Seita.2G371200 Seita.1G222800 Seita.1G069900 Seita.9G452100 Seita.5G431600 Seita.4G040200 Seita.6G037000
Seita.4G265400 Seita.9G375600 Seita.6G024700 Seita.6G175800 Seita.1G329100 Seita.3G207800 Seita.7G103100 Seita.9G034100 Seita.9G442100 Seita.5G363800 Seita.6G146400 Seita.4G092700 Seita.2G439800 Seita.6G025300 Seita.1G007800 Seita.4G184500 Seita.2G381700 Seita.3G062800

Regulon: Seita.1G246200 targets
